# RNA biosynthesis > RNA polymerase II-dependent transcription > transcription elongation > ELONGATOR transcription elongation complex > component ELP2

Organism: Triticum dicoccoides
Source: MapMan bin assignment (PLAZA 5.0)

Genes assigned to this bin (2):
- LOC119325850 (elongator complex protein 2-like)
- LOC119366719 (elongator complex protein 2-like)

Identifier: 15.3.5.2.2
Parent bin: RNA biosynthesis > RNA polymerase II-dependent transcription > transcription elongation > ELONGATOR transcription elongation complex
